One subsystem of EMBL GEMs Actinokineospora bangkokensis 44EHW, a genome-scale metabolic model of Actinokineospora bangkokensis 44EHW: 10 reactions and 22 genes.
The model file names no subsystems; reactions are grouped by the subsystem or pathway that their identifiers have in BiGG, VMH, KEGG or MetaCyc, so a group may be only a fragment of its pathway.

reaction | equation | compartment | EC | gene rule | PMID
Alanyl aminopeptidase (cys-gly) | Cys-Gly + H2O => L-Cysteine + Glycine | cytosol | 3.4.13.18 | WP_075972975.1 or WP_075975698.1 or WP_075978755.1 | -
Cysteine Desulfhydrase | L-Cysteine + H2O => Hydrogen sulfide + Ammonium + Pyruvate | cytosol | 4.4.1.8 | WP_075972916.1 or WP_075974372.1 or WP_075975935.1 | -
Cysteine synthase | O-Acetyl-L-serine + Hydrogen sulfide => Acetate + L-Cysteine + H+ | cytosol | 2.5.1.65 | WP_075975325.1 or WP_075976341.1 or WP_075977392.1 or WP_075978658.1 or WP_084793776.1 | -
Sulfate adenyltransferase | ATP + GTP + H2O + Sulfate => Adenosine 5'-phosphosulfate + GDP + Phosphate + Diphosphate | cytosol | 2.7.7.4 | WP_075977313.1 or (WP_075972828.1 and WP_075972829.1) | -
Adenylyl-sulfate kinase | Adenosine 5'-phosphosulfate + ATP => ADP + H+ + 3'-Phosphoadenylyl sulfate | cytosol | 2.7.1.25 | WP_084794122.1 or (WP_075972828.1 and WP_075972829.1) | -
Phosphoadenylyl-sulfate reductase (thioredoxin) | 3'-Phosphoadenylyl sulfate + Reduced thioredoxin => 2 H+ + Adenosine 3',5'-bisphosphate + Sulfite + Oxidized thioredoxin | cytosol | 1.8.4.8 | WP_075972830.1 or WP_075973942.1 or WP_075978171.1 | -
3',5'-bisphosphate nucleotidase | H2O + Adenosine 3',5'-bisphosphate => AMP + Phosphate | cytosol | 3.1.3.7 | WP_075977503.1 | -
Phosphoadenylyl-sulfate reductase (glutaredoxin) | Glutaredoxin (reduced) + 3'-Phosphoadenylyl sulfate => Glutaredoxin (oxidized) + 2 H+ + Adenosine 3',5'-bisphosphate + Sulfite | cytosol | 1.8.4.8 | WP_075972771.1 | -
S-sulfo-L-cysteine sulfite lyase | 2 Reduced glutathione + S-Sulfo-L-cysteine => L-Cysteine + Oxidized glutathione + H+ + Sulfite | cytosol | - | - | -
Serine O-acetyltransferase | Acetyl-CoA + L-Serine <=> O-Acetyl-L-serine + CoA | cytosol | 2.3.1.30 | WP_075977473.1 or WP_084794119.1 | -

Genes: WP_084794122.1, WP_075972828.1, WP_075972829.1, WP_075972975.1, WP_075975698.1, WP_075978755.1, WP_075977503.1, WP_075972916.1, WP_075974372.1, WP_075975935.1, WP_075975325.1, WP_075976341.1, WP_075977392.1, WP_075978658.1, WP_084793776.1, WP_075972830.1, WP_075973942.1, WP_075978171.1, WP_075972771.1, WP_075977313.1, WP_075977473.1, WP_084794119.1

Subsystem: Cysteine Metabolism